A KEGG organism pathway
Organism: Lentibacter algarum (Prokaryotes > Bacteria > Alphaproteobacteria > Lentibacter)
Derived from the reference map by orthology, which does not show that the pathway is active here.

## Reactions
* 4-Amino-5-hydroxymethyl-2-methylpyrimidine diphosphate + 2-(2-Carboxy-4-methylthiazol-5-yl)ethyl phosphate => Thiamin monophosphate. 4-Amino-5-hydroxymethyl-2-methylpyrimidine diphosphate + 2-(2-Carboxy-4-methylthiazol-5-yl)ethyl phosphate <=> Thiamin monophosphate + Diphosphate + CO2 (R10712, EC 2.5.1.3). Catalysed by thiamine-phosphate pyrophosphorylase: LentiSH36_01294.
* Thiamin monophosphate => Thiamine. Thiamin monophosphate + H2O <=> Thiamine + Orthophosphate (R02135, EC 3.1.3.100). Catalysed by ribosome biogenesis GTPase / thiamine phosphate phosphatase: LentiSH36_02701.
* Thiamine => Thiamin diphosphate. ATP + Thiamine <=> AMP + Thiamin diphosphate (R00619, EC 2.7.6.2). Catalysed by thiamine pyrophosphokinase: LentiSH36_01820.
* 4-Amino-5-hydroxymethyl-2-methylpyrimidine diphosphate + 4-Methyl-5-(2-phosphooxyethyl)thiazole => Thiamin monophosphate. 4-Amino-5-hydroxymethyl-2-methylpyrimidine diphosphate + 4-Methyl-5-(2-phosphooxyethyl)thiazole <=> Diphosphate + Thiamin monophosphate (R03223, EC 2.5.1.3). Catalysed by thiamine-phosphate pyrophosphorylase: LentiSH36_01294.
* Thiamin diphosphate => Thiamin monophosphate. Thiamin diphosphate + H2O <=> Thiamin monophosphate + Orthophosphate (R00615, EC 3.6.1.-). Catalysed by ribosome biogenesis GTPase / thiamine phosphate phosphatase: LentiSH36_02701.
* Thiamin diphosphate => Thiamin triphosphate. Thiamin diphosphate + ADP <=> Thiamin triphosphate + AMP (R11319, EC 2.7.4.3). Catalysed by adenylate kinase: adk1 (LentiSH36_00373).
* D-Glyceraldehyde 3-phosphate + Pyruvate => 1-Deoxy-D-xylulose 5-phosphate. Pyruvate + D-Glyceraldehyde 3-phosphate <=> 1-Deoxy-D-xylulose 5-phosphate + CO2 (R05636, EC 2.2.1.7). Catalysed by 1-deoxy-D-xylulose-5-phosphate synthase: dxs (LentiSH36_02917).
* [Enzyme]-cysteine + L-Cysteine => [Enzyme]-S-sulfanylcysteine. [Enzyme]-cysteine + L-Cysteine <=> [Enzyme]-S-sulfanylcysteine + L-Alanine (R07460, EC 2.8.1.7). Catalysed by cysteine desulfurase: LentiSH36_01279.

The pathway described above: Thiamine metabolism - Lentibacter algarum
KEGG pathway lalg00730
Class: Metabolism > Metabolism of cofactors and vitamins
